Myo-inositol biosynthesis in Dimargaris cristalligena

Class: Polyol metabolism. Proteins placed by automatic annotation (unreviewed entries).

Sub-pathway: myo-inositol from D-glucose 6-phosphate
Step 1 of 2: inositol-3-phosphate synthase (EC 5.5.1.4). Genes: BJ085DRAFT_40658 (A0A4V1J4M2)
  D-glucose 6-phosphate = 1D-myo-inositol 3-phosphate [RHEA:10716]
Step 2 of 2: inositol-phosphate phosphatase (EC 3.1.3.25). Genes: BJ085DRAFT_14421 (A0A4V1J549)
  a myo-inositol phosphate + H2O = myo-inositol + phosphate [RHEA:24056]
